Proline degradation in Sulfurovum NBC37-1

Genome GCF_000010345.1 (Campylobacterota); 1 of 2 orthologous groups present.

- AdhE, Succinate-semialdehyde dehydrogenase (COG1012; EC 1.2.1.16): SUN_RS01610 (WP_011980001.1, 478 aa)
Not found in this genome: PutA (COG0506)
